Organism: Flagellimonas eckloniae. Proteins placed by automatic annotation (unreviewed entries).

Sub-pathway: glutathione from L-cysteine and L-glutamate
Step 2 of 2: glutathione synthase (EC 6.3.2.3). Genes: gshB (AAY42_03330, A0A0Q0WUE5)
  gamma-L-glutamyl-L-cysteine + glycine + ATP = glutathione + ADP + phosphate + H(+) [RHEA:13557]

Pathway: glutathione biosynthesis (sulfur metabolism) in Flagellimonas eckloniae.
